Organism: Chenopodium quinoa
Source: MapMan bin assignment (MapMan store resource 546)

Genes assigned to this bin (4):
aur62026768-ra, aur62011452-ra, aur62016605-ra, aur62013504-ra

MapMan bin: Protein biosynthesis > ribosome biogenesis > small ribosomal subunit (SSU) > SSU processome > pre-40S ribosomal subunit nuclear assembly > UtpC module > assembly factor (RRP7)
Identifier: 17.1.3.2.1.4.2
Parent bin: Protein biosynthesis > ribosome biogenesis > small ribosomal subunit (SSU) > SSU processome > pre-40S ribosomal subunit nuclear assembly > UtpC module
